Clusters of the STRING functional association network
Organism: Schizosaccharomyces cryophilus OY26
Each line gives the genes, then the name.

SPOG_00750, SPOG_00561, SPOG_00701, SPOG_02372, SPOG_03739 -> Bfa1-Bub2 complex, and Septation initiation signaling
SPOG_04277, SPOG_03452, SPOG_01049, SPOG_00790, SPOG_01561, SPOG_03260, SPOG_03279, SPOG_01046, SPOG_01094, SPOG_04816, SPOG_01729, SPOG_02269, SPOG_02431, SPOG_04832, SPOG_01656, SPOG_01779, SPOG_02040, SPOG_02944, SPOG_04523, SPOG_04196, SPOG_02777, SPOG_01363, SPOG_03223, SPOG_03446, SPOG_00737, SPOG_00582, SPOG_02689, SPOG_00427, SPOG_04304, SPOG_01338, SPOG_01486, SPOG_03845, SPOG_02260, SPOG_00156, SPOG_00372, SPOG_01828, SPOG_03888 -> Proteasome complex
SPOG_03412, SPOG_04311, SPOG_04281, SPOG_00399, SPOG_02656, SPOG_02945, SPOG_00685, SPOG_01057, SPOG_00592, SPOG_00091, SPOG_00436 -> RAM/MOR signaling pathway, and MASTL Facilitates Mitotic Progression
SPOG_03412, SPOG_02945, SPOG_00685, SPOG_01057, SPOG_00091 -> RAM/MOR signaling pathway
SPOG_01777, SPOG_03958, SPOG_00412, SPOG_04040, SPOG_00539 -> Peptidyl-threonine modification, and Regulation of protein localization to cell cortex
SPOG_03452, SPOG_00790, SPOG_01561, SPOG_03279, SPOG_01046, SPOG_01094, SPOG_04816, SPOG_01729, SPOG_02269, SPOG_02431, SPOG_04832, SPOG_01656, SPOG_02040, SPOG_02944, SPOG_04523, SPOG_04196, SPOG_02777, SPOG_01363, SPOG_03223, SPOG_03446, SPOG_00737, SPOG_00582, SPOG_02689, SPOG_00427, SPOG_04304, SPOG_01338, SPOG_01486, SPOG_03845, SPOG_02260, SPOG_00156, SPOG_00372, SPOG_01828 -> Proteasome complex
SPOG_03452, SPOG_00790, SPOG_01046, SPOG_04816, SPOG_02269, SPOG_02431, SPOG_01656, SPOG_02040, SPOG_02944, SPOG_03446, SPOG_00737, SPOG_00582, SPOG_00427, SPOG_04304, SPOG_01338, SPOG_01486, SPOG_03845, SPOG_00156, SPOG_00372, SPOG_01828 -> Proteasome accessory complex
SPOG_04351, SPOG_01719, SPOG_03763, SPOG_03156, SPOG_04944 -> Mixed, incl. Diamine N-acetyltransferase activity, and Positive regulation of vacuole fusion, non-autophagic
SPOG_03277, SPOG_03474, SPOG_00369, SPOG_01187, SPOG_01261, SPOG_00653, SPOG_04553, SPOG_00147, SPOG_02373, SPOG_02717, SPOG_02847 -> Eisosome, and Beta-glucanase activity
SPOG_03277, SPOG_00369, SPOG_04553, SPOG_00147, SPOG_02717, SPOG_02847 -> Beta-glucanase activity, and Eisosome assembly
SPOG_03452, SPOG_00790, SPOG_01046, SPOG_02269, SPOG_02431, SPOG_01656, SPOG_02944, SPOG_03446, SPOG_00582, SPOG_04304, SPOG_01486, SPOG_03845 -> Proteasome accessory complex
SPOG_03474, SPOG_01187, SPOG_01261, SPOG_00653, SPOG_02373 -> Eisosome
SPOG_01448, SPOG_05782, SPOG_04432, SPOG_03278, SPOG_03438, SPOG_01035, SPOG_01055, SPOG_01143, SPOG_00861, SPOG_00613, SPOG_04921, SPOG_02132, SPOG_02696, SPOG_02701, SPOG_04721, SPOG_02367, SPOG_05749, SPOG_00242, SPOG_04540, SPOG_00514, SPOG_04593, SPOG_05712, SPOG_03029, SPOG_05727, SPOG_05732, SPOG_04151, SPOG_01812, SPOG_01941, SPOG_05686, SPOG_02763, SPOG_04590, SPOG_02875, SPOG_02787, SPOG_04163, SPOG_01432, SPOG_02324, SPOG_05759, SPOG_00334, SPOG_05733, SPOG_05735, SPOG_05785, SPOG_04395, SPOG_01983, SPOG_04259, SPOG_04249, SPOG_03590, SPOG_01637, SPOG_03190, SPOG_00837, SPOG_00681, SPOG_04905, SPOG_00239, SPOG_01957, SPOG_04646, SPOG_03662, SPOG_05705, SPOG_04488 -> Unfolded protein binding, and HSF1 activation
SPOG_02269, SPOG_01656, SPOG_03446, SPOG_00582, SPOG_04304, SPOG_01486 -> Proteasome accessory complex
SPOG_01448, SPOG_05782, SPOG_04432, SPOG_03278, SPOG_03438, SPOG_01035, SPOG_01055, SPOG_01143, SPOG_00861, SPOG_00613, SPOG_04921, SPOG_02132, SPOG_02696, SPOG_02701, SPOG_04721, SPOG_02367, SPOG_05749, SPOG_00242, SPOG_04540, SPOG_00514, SPOG_04593, SPOG_03029, SPOG_05732, SPOG_04151, SPOG_01812, SPOG_01941, SPOG_02763, SPOG_04590, SPOG_02875, SPOG_02787, SPOG_04163, SPOG_01432, SPOG_02324, SPOG_05759, SPOG_00334, SPOG_05733, SPOG_05735, SPOG_05785, SPOG_04395, SPOG_01983, SPOG_04259, SPOG_04249, SPOG_01637, SPOG_03190, SPOG_00837, SPOG_00681, SPOG_04905, SPOG_00239, SPOG_01957, SPOG_04646, SPOG_03662, SPOG_04488 -> Heat shock protein binding, and Cellular response to heat
SPOG_01448, SPOG_04432, SPOG_03278, SPOG_03438, SPOG_01035, SPOG_01055, SPOG_01143, SPOG_00861, SPOG_00613, SPOG_04921, SPOG_02132, SPOG_02696, SPOG_02701, SPOG_04721, SPOG_02367, SPOG_05749, SPOG_00242, SPOG_04540, SPOG_00514, SPOG_04593, SPOG_03029, SPOG_04151, SPOG_01812, SPOG_01941, SPOG_02763, SPOG_04590, SPOG_02875, SPOG_02787, SPOG_04163, SPOG_01432, SPOG_02324, SPOG_05759, SPOG_00334, SPOG_04395, SPOG_01983, SPOG_04259, SPOG_04249, SPOG_01637, SPOG_03190, SPOG_00837, SPOG_00681, SPOG_04905, SPOG_00239, SPOG_01957, SPOG_04646, SPOG_03662, SPOG_04488 -> Heat shock protein binding, and HSF1 activation
SPOG_01448, SPOG_04432, SPOG_03278, SPOG_03438, SPOG_01055, SPOG_01143, SPOG_00861, SPOG_00613, SPOG_04921, SPOG_02132, SPOG_02696, SPOG_02701, SPOG_04721, SPOG_02367, SPOG_00242, SPOG_04540, SPOG_04593, SPOG_03029, SPOG_04151, SPOG_01812, SPOG_01941, SPOG_02763, SPOG_04590, SPOG_02875, SPOG_02787, SPOG_04163, SPOG_01432, SPOG_02324, SPOG_00334, SPOG_04395, SPOG_01983, SPOG_04259, SPOG_04249, SPOG_03190, SPOG_00837, SPOG_00681, SPOG_04905, SPOG_00239, SPOG_01957, SPOG_04646, SPOG_03662, SPOG_04488 -> Heat shock protein binding, and HSF1 activation
SPOG_03278, SPOG_03438, SPOG_00861, SPOG_00613, SPOG_04921, SPOG_02132, SPOG_02367, SPOG_00242, SPOG_04540, SPOG_03029, SPOG_01812, SPOG_02763, SPOG_04590, SPOG_02875, SPOG_02787, SPOG_02324, SPOG_04395, SPOG_01983, SPOG_04259, SPOG_04249, SPOG_03190, SPOG_00837, SPOG_00681, SPOG_01957 -> Protein refolding, and Hsp70 protein binding
SPOG_03278, SPOG_00613, SPOG_04921, SPOG_02132, SPOG_02367, SPOG_00242, SPOG_03029, SPOG_02763, SPOG_04590, SPOG_02875, SPOG_02787, SPOG_02324, SPOG_04395, SPOG_01983, SPOG_04259, SPOG_04249, SPOG_03190, SPOG_00837, SPOG_00681 -> Protein refolding, and Hsp70 protein binding
SPOG_00613, SPOG_02132, SPOG_02367, SPOG_03029, SPOG_02875, SPOG_02324, SPOG_01983, SPOG_03190, SPOG_00837, SPOG_00681 -> De novo post-translational protein folding, and ATPase regulator activity
SPOG_02132, SPOG_02367, SPOG_02324, SPOG_00837, SPOG_00681 -> HSP90 chaperone cycle for steroid hormone receptors (SHR) in the presence of ligand
SPOG_03278, SPOG_04921, SPOG_04590, SPOG_02787, SPOG_04259 -> De novo cotranslational protein folding, and DnaJ homolog subfamily A member 1/2-like
SPOG_01448, SPOG_01055, SPOG_01143, SPOG_02696, SPOG_02701, SPOG_04721, SPOG_04593, SPOG_01941, SPOG_04163, SPOG_01432, SPOG_00334, SPOG_04905, SPOG_04646, SPOG_04488 -> HSF1 activation, and Protein stabilization
SPOG_01143, SPOG_02696, SPOG_02701, SPOG_04163, SPOG_01432, SPOG_04905, SPOG_04646 -> Mixed, incl. Protein stabilization, and IRE1-mediated unfolded protein response
SPOG_01448, SPOG_04721, SPOG_01941, SPOG_00334, SPOG_04488 -> Heat shock factor, and CS domain
SPOG_04255, SPOG_02009, SPOG_02086, SPOG_02111, SPOG_04483, SPOG_00982 -> Hyaluronan metabolism, and TRC complex
SPOG_04228, SPOG_00763, SPOG_04066, SPOG_04131, SPOG_02039, SPOG_04679, SPOG_04082, SPOG_04191, SPOG_02853, SPOG_01528, SPOG_01533, SPOG_02250, SPOG_04015, SPOG_00583, SPOG_04606 -> Chaperonin-mediated protein folding
SPOG_04228, SPOG_00763, SPOG_04131, SPOG_04082, SPOG_04191, SPOG_02250, SPOG_04015, SPOG_00583 -> Chaperonin-containing T-complex
SPOG_04066, SPOG_02039, SPOG_04679, SPOG_01528, SPOG_04606 -> Prefoldin
SPOG_04397, SPOG_01360, SPOG_01337, SPOG_03211, SPOG_00014, SPOG_01020, SPOG_00687, SPOG_02243, SPOG_02311, SPOG_02346, SPOG_01979, SPOG_02517, SPOG_04930, SPOG_00159, SPOG_00006, SPOG_04574, SPOG_00499, SPOG_00125, SPOG_00440, SPOG_01926, SPOG_01755, SPOG_02876, SPOG_03925, SPOG_02967, SPOG_04348, SPOG_02423, SPOG_01927, SPOG_03946, SPOG_04125, SPOG_00017, SPOG_00191, SPOG_00353, SPOG_00466, SPOG_04749, SPOG_03893, SPOG_04178 -> Mixed, incl. Cellular oxidant detoxification, and Protein disulfide isomerase activity
SPOG_04397, SPOG_01360, SPOG_00014, SPOG_01020, SPOG_00687, SPOG_02243, SPOG_02311, SPOG_02517, SPOG_00006, SPOG_01926, SPOG_01755, SPOG_03925, SPOG_02423, SPOG_01927, SPOG_04125, SPOG_00017, SPOG_00353, SPOG_04749, SPOG_03893, SPOG_04178 -> Cellular oxidant detoxification, and Protein repair
SPOG_04397, SPOG_02243, SPOG_02311, SPOG_01755, SPOG_02423, SPOG_04125, SPOG_00017, SPOG_00353, SPOG_04749, SPOG_03893, SPOG_04178 -> Cell redox homeostasis, and Oxidoreductase activity, acting on a sulfur group of donors, disulfide as acceptor
SPOG_02243, SPOG_02311, SPOG_01755, SPOG_02423, SPOG_00017 -> Hydrogen peroxide catabolic process
SPOG_00014, SPOG_01020, SPOG_00687, SPOG_00006, SPOG_01926, SPOG_03925, SPOG_01927 -> Detoxification of Reactive Oxygen Species
SPOG_01337, SPOG_03211, SPOG_02346, SPOG_01979, SPOG_04930, SPOG_00159, SPOG_04574, SPOG_00499, SPOG_00125, SPOG_00440, SPOG_02876, SPOG_02967, SPOG_04348, SPOG_03946, SPOG_00191, SPOG_00466 -> Protein disulfide isomerase activity, and Calnexin/calreticulin cycle
SPOG_02346, SPOG_01979, SPOG_04930, SPOG_00499, SPOG_00125, SPOG_00440, SPOG_02876, SPOG_02967, SPOG_04348, SPOG_03946, SPOG_00191 -> Protein disulfide isomerase activity, and ERO1-like superfamily
SPOG_01979, SPOG_00499, SPOG_00125, SPOG_00440, SPOG_04348, SPOG_00191 -> Protein disulfide isomerase activity
SPOG_02040, SPOG_00737, SPOG_00427, SPOG_01338, SPOG_00156, SPOG_00372, SPOG_01828 -> Proteasome accessory complex, and Threonine-type endopeptidase activity
SPOG_01337, SPOG_03211, SPOG_00159, SPOG_04574, SPOG_00466 -> N-glycan processing
SPOG_03577, SPOG_03316, SPOG_00103, SPOG_00638, SPOG_03774 -> Mixed, incl. Deadenylation-dependent decapping of nuclear-transcribed mRNA, and AMP-binding enzyme
